Prephenate biosynthesis in Paraburkholderia phytofirmans OLGA172

Class: Metabolic intermediate biosynthesis. Proteins placed by automatic annotation (unreviewed entries).

Sub-pathway: prephenate from chorismate
Step 1 of 1: chorismate mutase (EC 5.4.99.5). Genes: AYM40_15455 (A0A161HP25)
  chorismate = prephenate [RHEA:13897]
Step 1 of 1: chorismate mutase (EC 5.4.99.5); prephenate dehydratase (EC 4.2.1.51). Genes: AYM40_15155 (A0A167W2C0)
  chorismate = prephenate [RHEA:13897]
  prephenate + H(+) = 3-phenylpyruvate + CO2 + H2O [RHEA:21648]
